# Multi-process regulation > G-protein-dependent signalling > heterotrimeric G-protein complex > component gamma

Organism: Anthoceros agrestis
Source: MapMan bin assignment (PLAZA 5.0)

Genes assigned to this bin (1):
- AagrBONN_evm.TU.Sc2ySwM_362.2112

Identifier: 27.9.2.4
Parent bin: Multi-process regulation > G-protein-dependent signalling > heterotrimeric G-protein complex
